Organism: Oceanisphaera profunda SM1222, genome GCF_002157895.1 (Gammaproteobacteria); 3 of 5 orthologous groups of one pathway present.

- DeoD, Purine-nucleoside phosphorylase (COG0813; EC 2.4.2.1): CBP31_RS10675 (WP_087037147.1, 238 aa)
  (1) a purine D-ribonucleoside + phosphate = a purine nucleobase + alpha-D-ribose 1-phosphate. (2) a purine 2'-deoxy-D-ribonucleoside + phosphate = a purine nucleobase + 2-deoxy-alpha-D-ribose 1-phosphate
- Apt, Adenine/guanine phosphoribosyltransferases (COG0503; EC 2.4.2.7): CBP31_RS00765 (WP_087034426.1, 181 aa), CBP31_RS12015 (WP_087037597.1, 154 aa)
  AMP + diphosphate = 5-phospho-alpha-D-ribose 1-diphosphate + adenine
- HptA, Hypoxanthine-guanine phosphoribosyltransferase (COG0634; EC 2.4.2.8): CBP31_RS05875 (WP_087035400.1, 176 aa)
  IMP + diphosphate = hypoxanthine + 5-phospho-alpha-D-ribose 1-diphosphate
Not found in this genome: XapA (COG0005), Hpt1 (COG2236)

Pathway or system: Purine salvage.
